Pathway: Phosphotransferase system (PTS) - Pseudopropionibacterium propionicum
KEGG pathway ppc02060
Organism: Pseudopropionibacterium propionicum (Prokaryotes > Bacteria > Actinomycetota > Arachnia)
Projected from a reference pathway through KEGG orthologs, so not all of it need apply to this organism.
Class: Environmental Information Processing > Membrane transport

The phosphoenolpyruvate (PEP)-dependent phosphotransferase system (PTS) is a major mechanism used by bacteria for uptake of carbohydrates, particularly hexoses, hexitols, and disaccharides, where the source of energy is from PEP. The PTS consists of two general components, enzyme I (EI) and histidine phosphocarrier protein (HPr), and of membrane-bound sugar specific permeases (enzymes II). Each enzyme II (EII) complex consists of one or two hydrophobic integral membrane domains (domains C and D) and two hydrophilic domains (domains A and B). EII complexes may exist as distinct proteins or as a single multidomain protein. The PTS catalyzes the uptake of carbohydrates and their conversion into their respective phosphoesters during transport. There are four successive phosphoryl transfers in the PTS. Initial autophosphorylation of EI, using PEP as a substrate, is followed by transfer of the phosphoryl group from EI to HPr. EIIA catalyzes the self-phosphoryl transfer from HPr after which the phosphoryl group is transferred to histidine or cysteine residues of EIIB. The sugar is transported through the membrane-bound EIIC and is phosphorylated by the appropriate sugar-specific EIIB.

Interactions and regulation (reference wiring, genes placed by orthology)
  ptsP_3/ptsP_2/ptsP_1 activates ptsH by phosphorylation.
  ptsH activates HMPREF9154_0870 [bglF], the complex of srlE + srlB + srlE/srlA and the complex of HMPREF9154_1232 [ulaA] + HMPREF9154_1234 [ulaC] + HMPREF9154_1233 [ulaB] by phosphorylation.
  HMPREF9154_0870 [bglF] is linked to Arbutin 6-phosphate/Salicin 6-phosphate (relation type not given).
  The complex of srlE + srlB + srlE/srlA is linked to Sorbitol 6-phosphate (relation type not given).
  The complex of HMPREF9154_1232 [ulaA] + HMPREF9154_1234 [ulaC] + HMPREF9154_1233 [ulaB] is linked to L-Ascorbate 6-phosphate (relation type not given).
  ptsP_3/ptsP_2/ptsP_1 activates ptsP_2/ptsP_1/ptsH by phosphorylation.
  ptsP_2/ptsP_1/ptsH activates ptsP_2 by phosphorylation.
  Arbutin/Salicin is linked to HMPREF9154_0870 [bglF] (relation type not given).
  D-Sorbitol is linked to the complex of srlE + srlB + srlE/srlA (relation type not given).
  Ascorbate is linked to the complex of HMPREF9154_1232 [ulaA] + HMPREF9154_1234 [ulaC] + HMPREF9154_1233 [ulaB] (relation type not given).

Genes
  ptsP_3 (HMPREF9154_1215): phosphoenolpyruvate-protein phosphotransferase [K08483; EC 2.7.3.9]
  ptsH (HMPREF9154_1216): phosphocarrier protein HPr [K02784]
  HMPREF9154_0870: PTS family porter, EIIC [K02757; EC 2.7.1.-]
  srlB (HMPREF9154_2329): PTS system, glucitol/sorbitol-specific, IIA component [K02781; EC 2.7.1.198]
  srlE (HMPREF9154_2328): PTS system, glucitol/sorbitol-specific, IIBC component [K02782, K02783; EC 2.7.1.198]
  srlA (HMPREF9154_2327): PTS system, glucitol/sorbitol-specific, IIC component [K02783]
  HMPREF9154_1234: phosphoenolpyruvate-dependent sugar PTS family porter, EIIA 2 [K02821; EC 2.7.1.194]
  HMPREF9154_1233: PTS system, Lactose/Cellobiose specific IIB subunit [K02822; EC 2.7.1.194]
  HMPREF9154_1232: PTS system sugar-specific permease protein [K03475]
  ptsP_2 (HMPREF9154_0869): phosphoenolpyruvate-protein phosphotransferase [K02768, K08483, K11183, K23993; EC 2.7.1.202, 2.7.3.9, 2.7.1.202, 2.7.3.9, 2.7.1.202]
  ptsP_1 (HMPREF9154_0485): phosphoenolpyruvate-protein phosphotransferase [K08483, K23993; EC 2.7.3.9, 2.7.3.9, 2.7.1.202]

Compounds on the reference map, across all species
Pyruvate; D-Glucose; Ascorbate; Phosphoenolpyruvate; Sucrose; D-Glucose 6-phosphate; D-Fructose; D-Galactose; N-Acetyl-D-glucosamine; D-Mannose; Cellobiose; Maltose; Lactose; D-Mannose 6-phosphate; D-Glucosamine; D-Glucosamine 6-phosphate; N-Acetyl-D-glucosamine 6-phosphate; Mannitol; D-Mannitol 1-phosphate; alpha,alpha'-Trehalose 6-phosphate; Nitrogen; D-Sorbitol; alpha,alpha-Trehalose; D-Fructose 1-phosphate; Sorbitol 6-phosphate; D-Galactose 6-phosphate; N-Acetyl-D-galactosamine; Salicin; Sorbose; Chitobiose; Galactitol; D-Glucoside; D-Galactosamine; N-Acetylmuramate; Sorbose 1-phosphate; Maltose 6'-phosphate; 2-Amino-2-deoxy-D-gluconate; 6-Phospho-beta-D-glucosyl-(1,4)-D-glucose; Lactose 6'-phosphate; Arbutin; Arbutin 6-phosphate; Salicin 6-phosphate; Galactitol 1-phosphate; N-Acetyl-D-galactosamine 6-phosphate; D-Galactosamine 6-phosphate; 2-O-(alpha-D-Mannosyl)-D-glycerate; L-Ascorbate 6-phosphate; Fructoselysine; Fructoselysine 6-phosphate; Sucrose 6-phosphate; N-Acetylmuramic acid 6-phosphate; 2-O-(6-Phospho-alpha-mannosyl)-D-glycerate; D-Glucosaminate-6-phosphate; Glucoselysine; Glucoselysine-6-phosphate; N,N'-Diacetylchitobiose 6'-phosphate
